2-deoxy-D-ribose 1-phosphate degradation in Sporanaerobacter acetigenes DSM 13106

Class: Carbohydrate degradation. Proteins placed by automatic annotation (unreviewed entries).

Sub-pathway: D-glyceraldehyde 3-phosphate and acetaldehyde from 2-deoxy-alpha-D-ribose 1-phosphate
Step 2 of 2: deoxyribose-phosphate aldolase (EC 4.1.2.4). Genes: deoC (SAMN02745180_00670, A0A1M5UJH3)
  2-deoxy-D-ribose 5-phosphate = D-glyceraldehyde 3-phosphate + acetaldehyde [RHEA:12821]
